D-alanine biosynthesis in Falsochrobactrum ovis

Class: Amino-acid biosynthesis. Proteins placed by automatic annotation (unreviewed entries).

Sub-pathway: D-alanine from L-alanine
Step 1 of 1: alanine racemase (EC 5.1.1.1). Genes: C7374_10784 (A0A364JUQ9)
  L-alanine = D-alanine [RHEA:20249]
